Path2Models BMID000000141332: Reactions with no subsystem (part 4 of 4)
Organism: Sulfurihydrogenibium sp. (strain YO3AOP1)
492 reactions and 272 genes.

383. MNXR49698_i, EC 2.1.1.-
   S-adenosyl-L-homocysteine + a methylated methyl acceptor <=> S-adenosyl-L-methionine + a demethylated methyl acceptor  (intracellular)

384. S-adenosyl-L-methionine:tRNA 5-methylaminomethyl-2-thiouridine methyltransferase (MNXR59168_i), EC 2.1.1.61
   H(+) + S-adenosyl-L-homocysteine + tRNA containing 5-methylaminomethyl-2-thiouridylate <=> S-adenosyl-L-methionine + a tRNA containing 5-aminomethyl-2-thiouridine  (intracellular)
   Genes: MetaCyc_GI6I_1798_MONOMER

385. 2'-Deoxyribonucleoside diphosphate:oxidized-thioredoxin 2'-oxidoreductase (MNXR7457_i), EC 1.17.4.1
   thioredoxin + ribonucleoside diphosphate <=> thioredoxin disulfide + H2O + 2'-deoxyribonucleoside diphosphate  (intracellular)
   Genes: MetaCyc_GI6I_459_MONOMER or MetaCyc_GI6I_460_MONOMER

386. MNXR63614_i, EC 6.3.5.11
   2 H2O + 2 ATP + 2 L-glutamine zwitterion + cobyrinate <=> 3 H(+) + 2 ADP + 2 L-glutamate + 2 phosphate + cob(II)yrinic acid a,c diamide(4-)  (intracellular)
   Genes: MetaCyc_GI6I_1700_MONOMER

387. R07465 (MNXR17319_i)
   2-iminoacetate + C15815 + L-tyrosine zwitterion <=> 4-methyl-5-(2-phosphonatooxyethyl)thiazole(2-)  (intracellular)
   Genes: SYO3AOP1_0852

388. R07464 (MNXR17318_i)
   4-methyl-5-(2-phosphonatooxyethyl)thiazole(2-) <=> C15815 + 1-deoxy-D-xylulose 5-phosphate(2-) + L-tyrosine zwitterion  (intracellular)
   Genes: SYO3AOP1_0852

389. MNXR61744_i, EC 3.4.11.18
   H2O + a protein with N-terminal methionine <=> L-methionine zwitterion + a peptide  (intracellular)
   Genes: MetaCyc_GI6I_278_MONOMER

390. MNXR61742_i, EC 3.4.11.15, 3.4.11.20, 3.4.11.21, 3.4.11.3, 3.4.11.6, 3.4.18.1, 3.4.21.-, 3.4.21.1, 3.4.21.10, 3.4.21.100, 3.4.21.102, 3.4.21.103, 3.4.21.106, 3.4.21.107, 3.4.21.108, 3.4.21.109, 3.4.21.112, 3.4.21.117, 3.4.21.118, 3.4.21.12, 3.4.21.19, 3.4.21.2, 3.4.21.20, 3.4.21.25, 3.4.21.26, 3.4.21.3, 3.4.21.34, 3.4.21.35, 3.4.21.36, 3.4.21.37, 3.4.21.39, 3.4.21.4, 3.4.21.48, 3.4.21.49, 3.4.21.50, 3.4.21.53, 3.4.21.57, 3.4.21.59, 3.4.21.61, 3.4.21.62, 3.4.21.63, 3.4.21.64, 3.4.21.65, 3.4.21.66, 3.4.21.67, 3.4.21.70, 3.4.21.71, 3.4.21.76, 3.4.21.78, 3.4.21.79, 3.4.21.80, 3.4.21.81, 3.4.21.82, 3.4.21.90, 3.4.21.91, 3.4.21.92, 3.4.21.93, 3.4.21.94, 3.4.21.96, 3.4.21.97, 3.4.21.99, 3.4.22.1, 3.4.22.10, 3.4.22.15, 3.4.22.16, 3.4.22.2, 3.4.22.25, 3.4.22.27, 3.4.22.3, 3.4.22.30, 3.4.22.31, 3.4.22.32, 3.4.22.33, 3.4.22.34, 3.4.22.35, 3.4.22.37, 3.4.22.38, 3.4.22.39, 3.4.22.41, 3.4.22.42, 3.4.22.43, 3.4.22.44, 3.4.22.46, 3.4.22.47, 3.4.22.48, 3.4.22.50, 3.4.22.51, 3.4.22.52, 3.4.22.6, 3.4.22.67, 3.4.22.7, 3.4.22.8, 3.4.23.1, 3.4.23.12, 3.4.23.16, 3.4.23.18, 3.4.23.19, 3.4.23.2, 3.4.23.20, 3.4.23.21, 3.4.23.22, 3.4.23.23, 3.4.23.24, 3.4.23.25, 3.4.23.26, 3.4.23.28, 3.4.23.29, 3.4.23.3, 3.4.23.30, 3.4.23.31, 3.4.23.32, 3.4.23.34, 3.4.23.40, 3.4.23.41, 3.4.23.42, 3.4.23.44, 3.4.23.47, 3.4.23.49, 3.4.23.5, 3.4.24.1, 3.4.24.11, 3.4.24.12, 3.4.24.15, 3.4.24.17, 3.4.24.18, 3.4.24.20, 3.4.24.21, 3.4.24.22, 3.4.24.23, 3.4.24.24, 3.4.24.25, 3.4.24.26, 3.4.24.27, 3.4.24.28, 3.4.24.29, 3.4.24.30, 3.4.24.31, 3.4.24.33, 3.4.24.34, 3.4.24.35, 3.4.24.36, 3.4.24.37, 3.4.24.38, 3.4.24.39, 3.4.24.40, 3.4.24.41, 3.4.24.42, 3.4.24.43, 3.4.24.44, 3.4.24.45, 3.4.24.46, 3.4.24.47, 3.4.24.48, 3.4.24.49, 3.4.24.50, 3.4.24.51, 3.4.24.52, 3.4.24.53, 3.4.24.54, 3.4.24.6, 3.4.24.60, 3.4.24.61, 3.4.24.62, 3.4.24.63, 3.4.24.65, 3.4.24.66, 3.4.24.67, 3.4.24.69, 3.4.24.72, 3.4.24.73, 3.4.24.74, 3.4.24.78, 3.4.24.81, 3.4.24.83, 3.4.24.85, 3.4.25.1, 5.3.4.1
   protein polypeptide chain <=> a peptide  (intracellular)
   Genes: MetaCyc_GI6I_336_MONOMER or MetaCyc_GI6I_1204_MONOMER or MetaCyc_GI6I_122_MONOMER or MetaCyc_GI6I_837_MONOMER or MetaCyc_GI6I_1026_MONOMER

391. MNXR61786_i, EC 3.4.21.89
   H2O + a peptide with a leader sequence <=> a leader sequence + a peptide  (intracellular)
   Genes: MetaCyc_GI6I_1163_MONOMER

392. MNXR61739_i, EC 3.4.11.1, 3.4.11.14, 3.4.11.16, 3.4.11.9, 3.4.16.5, 3.4.17.1, 3.4.17.18, 3.4.17.19
   H2O + a peptide <=> an L-amino acid + a peptide  (intracellular)
   Genes: MetaCyc_GI6I_38_MONOMER

393. MNXR61809_i, EC 3.4.24.57
   H2O + a O-sialoglycoprotein <=> a peptide  (intracellular)
   Genes: MetaCyc_GI6I_838_MONOMER

394. MNXR61806_i, EC 3.4.24.32, 3.5.1.28
   H2O + peptidoglycan <=> N-acetylmuramate + a peptide  (intracellular)
   Genes: MetaCyc_GI6I_1424_MONOMER

395. MNXR62085_i, EC 2.4.2.29
   H(+) + queuine + a guanine34 in tRNA <=> guanine + queuosine at position 34 of a tRNA  (intracellular)
   Genes: MetaCyc_GI6I_1307_MONOMER

396. MNXR49556_i
   an epoxyqueuosine34 in tRNA <=> queuosine at position 34 of a tRNA  (intracellular)

397. MNXR37391_i, EC 2.7.8.13
   ditrans,octacis-undecaprenyl phosphate + UDP-N-acetylmuramoyl-L-alanyl-γ-D-glutamyl-L-lysyl-D-alanine <=> N-acetylmuramoyl-L-alanyl-γ-D-glutamyl-L-lysyl- D-alanyl-diphosphoundecaprenol + UMP(2-)  (intracellular)
   Genes: MetaCyc_GI6I_1080_MONOMER

398. MNXR62354_i, EC 2.4.1.227
   H(+) + N-acetylmuramoyl-L-alanyl-D-glutamyl-L-lysyl-D-alanine-diphosphoundecaprenyl-N-acetylglucosamine + UDP <=> N-acetylmuramoyl-L-alanyl-γ-D-glutamyl-L-lysyl- D-alanyl-diphosphoundecaprenol + UDP-N-acetyl-alpha-D-glucosamine(2-)  (intracellular)
   Genes: MetaCyc_GI6I_441_MONOMER

399. MNXR36198_i, EC 2.7.8.13
   UDP-N-acetylmuramoyl-L-alanyl-gamma-D-glutamyl-L-lysyl-D-alanyl-D-alanine(3-) + ditrans,octacis-undecaprenyl phosphate <=> undecaprenyldiphosphonato-N-acetylmuramoyl-L-alanyl-D-gamma-glutamyl-L-lysyl-D-alanyl-D-alanine + UMP(2-)  (intracellular)
   Genes: MetaCyc_GI6I_1080_MONOMER

400. MNXR61617_i, EC 2.7.8.6
   UMP(2-) + α-D-galactosyl-diphosphoundecaprenol <=> ditrans,octacis-undecaprenyl phosphate + UDP-alpha-D-galactose  (intracellular)
   Genes: MetaCyc_GI6I_1444_MONOMER

401. MNXR21181_i
   4 H2O + 2 a peptidoglycan dimer (mycobacteria) <=> H(+) + a peptidoglycan with L,D cross-links (mycobacteria) + 4 D-alanine zwitterion + ω, mono-trans,octa-cis-decaprenyl diphosphate  (intracellular)

402. MNXR61525_i, EC 2.4.1.129
   undecaprenyldiphosphonato-N-acetyl-(N-acetylglucosaminyl)muramoyl-L-alanyl-gamma-D-glutamyl-L-lysyl-D-alanyl-D-alanine + peptidoglycan <=> peptidoglycan + Undecaprenyl diphosphate  (intracellular)
   Genes: MetaCyc_GI6I_110_MONOMER or MetaCyc_GI6I_786_MONOMER or MetaCyc_GI6I_1377_MONOMER

403. MNXR61699_i, EC 3.2.1.17
   H2O + peptidoglycan <=> N-acetyl-D-glucosamine + a peptidoglycan with cleaved N-acetyl-glucosamine  (intracellular)
   Genes: MetaCyc_GI6I_182_MONOMER

404. MNXR62355_i, EC 2.4.1.129
   H(+) + a peptidoglycan dimer (tetrapeptide) + Undecaprenyl diphosphate <=> 2 N-acetylmuramoyl-L-alanyl-D-isoglutaminyl-N-(β-D-asparaginyl)-L-lysyl-D-alanine-diphosphoundecaprenyl-N-acetylglucosamine  (intracellular)
   Genes: MetaCyc_GI6I_110_MONOMER or MetaCyc_GI6I_786_MONOMER or MetaCyc_GI6I_1377_MONOMER

405. MNXR63920_i, EC 2.4.1.129
   H(+) + a peptidoglycan dimer (meso-diaminopimelate containing) + Undecaprenyl diphosphate <=> 2 N-acetylmuramoyl-L-alanyl-D-glutamyl-meso-2,6-diaminopimelyl-D-alanyl-D-alanine-diphosphoundecaprenyl-N-acetylglucosamine  (intracellular)
   Genes: MetaCyc_GI6I_110_MONOMER or MetaCyc_GI6I_786_MONOMER or MetaCyc_GI6I_1377_MONOMER

406. MNXR19333_i, EC 1.13.12.16
   nitroethane + dioxygen <=> nitrite + acetaldehyde + MNXM9214_i  (intracellular)
   Genes: MetaCyc_GI6I_428_MONOMER

407. MNXR22275_i, EC 1.7.9.-
   H2O + 2 an oxidized pseudoazurin + dinitrogen oxide <=> 2 H(+) + a reduced pseudoazurin + 2 nitric oxide  (intracellular)
   Genes: MetaCyc_GI6I_495_MONOMER

408. MNXR22557_i
   pyruvate + hydroxylamine <=> H2O + pyruvate oxime  (intracellular)

409. MNXR22505_i, EC 4.3.2.1
   L-canavanine + fumarate(2-) <=> canavaninosuccinate  (intracellular)
   Genes: MetaCyc_GI6I_130_MONOMER

410. MNXR20784_i, EC 6.3.4.5
   H(+) + canavaninosuccinate + diphosphate(3-) + AMP <=> O-ureidohomoserine + ATP + L-aspartate(1-)  (intracellular)
   Genes: MetaCyc_GI6I_1384_MONOMER

411. MNXR23556_i, EC 2.1.3.-
   carbamoyl phosphate(2-) + L-canaline <=> O-ureidohomoserine + phosphate  (intracellular)
   Genes: MetaCyc_GI6I_563_MONOMER

412. MNXR63196_i, EC 6.3.4.19
   2 H(+) + diphosphate(3-) + AMP + a [tRNAIle2]-2-lysidine34 <=> a [tRNAIle2]-cytidine34 + ATP + L-lysinium(1+)  (intracellular)
   Genes: MetaCyc_GI6I_98_MONOMER

413. MNXR63945_i, EC 3.1.7.2
   H(+) + diphosphate(3-) + GTP <=> H(+) + guanosine 3'-diphosphate 5'-triphosphate + H2O  (intracellular)
   Genes: MetaCyc_GI6I_640_MONOMER

414. MNXR20434_i, EC 2.7.7.42
   ATP + a glutamine synthase <=> diphosphate(3-) + adenylyl-glutamine synthase  (intracellular)
   Genes: MetaCyc_GI6I_887_MONOMER

415. MNXR63935_i, EC 2.5.1.75
   Dimethylallyl diphosphate + polynucleotide <=> diphosphate(3-) + a tRNA containing N6-dimethylallyladenosine  (intracellular)
   Genes: MetaCyc_GI6I_1355_MONOMER

416. MNXR24016_i
   a ThiI sulfur-carrier protein + AMP + a thiocarboxy-adenylated-[ThiS-Protein] <=> a [ThiI sulfur-carrier protein]-S-sulfanylcysteine + a carboxy-adenylated-[ThiS sulfur-carrier protein]  (intracellular)

417. MNXR49832_i, EC 2.8.1.7
   L-cysteine zwitterion + a [ThiI sulfur-carrier protein]-L-cysteine <=> a [ThiI sulfur-carrier protein]-S-sulfanylcysteine + L-alanine zwitterion  (intracellular)
   Genes: MetaCyc_GI6I_1345_MONOMER

418. 3-isopropylmalate dehydratase (MNXR6217_i), EC 4.2.1.33
   (2S)-2-isopropylmalate(2-) <=> (2R,3S)-3-isopropylmalate(2-)  (intracellular)
   Genes: SYO3AOP1_0476 or SYO3AOP1_0338 or MetaCyc_GI6I_354_MONOMER or MetaCyc_GI6I_499_MONOMER

419. D-arabinose-5-phosphate aldose-ketose-isomerase (MNXR300_i), EC 5.3.1.13
   D-arabinose 5-phosphate <=> D-ribulose 5-phosphate(2-)  (intracellular)
   Genes: MetaCyc_GI6I_426_MONOMER

420. MNXR62631_i, EC 3.1.1.3
   H2O + a dietary all-trans-retinyl ester <=> oleate + all-trans-retinol  (intracellular)
   Genes: MetaCyc_GI6I_1685_MONOMER

421. MNXR22237_i, EC 3.1.1.1
   H2O + an all-trans-retinyl ester <=> oleate + all-trans-retinol  (intracellular)
   Genes: MetaCyc_GI6I_367_MONOMER

422. MNXR36807_i, EC 2.6.1.50
   1-ammonio-1-deoxy-scyllo-inositol + 2-oxoglutaramate <=> L-glutamine zwitterion + 2D-2,3,5/4,6-pentahydroxycyclohexanone  (intracellular)
   Genes: MetaCyc_GI6I_1331_MONOMER

423. MNXR24544_i, EC 2.3.1.-
   a (R)-3-hydroxylignoceroyl-[acp] <=> a trans-tetracos-2-enoyl-[acp] + H2O  (intracellular)

424. MNXR24494_i, EC 2.3.1.-
   a (R)-3-hydroxyarachidoyl-[acp] <=> a trans-eicos-2-enoyl-[acp] + H2O  (intracellular)

425. MNXR63326_i
   H2O + 1D-myo-inositol (2) monophosphate <=> myo-inositol + phosphate  (intracellular)

426. MNXR37344_i, EC 3.1.3.25
   H2O + myo-inositol monophosphate <=> myo-inositol + phosphate  (intracellular)
   Genes: MetaCyc_GI6I_23_MONOMER or MetaCyc_GI6I_840_MONOMER

427. MNXR58022_i, EC 3.1.3.25
   H2O + 1D-myo-inositol 6-phosphate(2-) <=> myo-inositol + phosphate  (intracellular)
   Genes: MetaCyc_GI6I_23_MONOMER

428. MNXR62244_i, EC 3.1.3.25
   myo-inositol + phosphate <=> 1D-myo-inositol (5)-monophosphate + H2O  (intracellular)
   Genes: MetaCyc_GI6I_23_MONOMER

429. RXN-14026
   CMP + H2O <=> cytidine + phosphate  (intracellular)

430. MNXR19906_i, EC 3.4.21.88
   cleaved repressor LexA <=> repressor LexA  (intracellular)
   Genes: MetaCyc_GI6I_1254_MONOMER

431. MNXR63884_i, EC 3.2.1.33
   H2O + limit dextrin <=> alpha-maltotetraose + a debranched limit dextrin  (intracellular)

432. MNXR37839_i, EC 2.4.1.1
   alpha-D-glucose 1-phosphate(2-) <=> a debranched limit dextrin + phosphate  (intracellular)

433. MNXR19762_i, EC 3.2.1.33
   beta-D-glucose + a debranched limit dextrin <=> a limit dextrin with short branches + H2O  (intracellular)

434. MNXR63669_i, EC 2.4.1.25
   limit dextrin <=> a limit dextrin with short branches  (intracellular)
   Genes: MetaCyc_GI6I_1042_MONOMER

435. MNXR39737_i, EC 2.4.1.1
   alpha-maltotriose + alpha-D-glucose 1-phosphate(2-) <=> alpha-maltotetraose + phosphate  (intracellular)

436. MNXR39730_i, EC 2.4.1.25
   beta-D-glucose + alpha-maltotetraose <=> alpha-maltotriose + beta-maltose  (intracellular)
   Genes: MetaCyc_GI6I_1042_MONOMER

437. MNXR39720_i, EC 3.2.1.20
   H2O + alpha-maltotriose <=> beta-maltose + alpha-D-glucose  (intracellular)

438. MNXR62566_i, EC 2.4.1.25
   linear maltodextrin + alpha-D-glucose <=> linear maltodextrin + beta-maltose  (intracellular)
   Genes: MetaCyc_GI6I_1042_MONOMER

439. MNXR61972_i, EC 2.4.1.21
   ADP + alpha-D-glucose <=> ADP-D-glucose + alpha-D-glucose  (intracellular)
   Genes: MetaCyc_GI6I_1435_MONOMER

440. MNXR22483_i, EC 2.4.1.25
   a long-linear glucan + alpha-D-glucose <=> a short glucan  (intracellular)
   Genes: MetaCyc_GI6I_1042_MONOMER

441. MNXR14470_i, EC 3.2.1.-, 3.2.1.20, 3.2.1.3
   H2O + nigerose <=> 2 alpha-D-glucose  (intracellular)
   Genes: MetaCyc_GI6I_584_MONOMER or MetaCyc_GI6I_1043_MONOMER

442. MNXR62592_i, EC 2.4.1.25
   alpha-maltotriose + glucan <=> D-glucopyranose + glucan  (intracellular)
   Genes: MetaCyc_GI6I_1042_MONOMER

443. MNXR24138_i, EC 4.2.99.18
   a DNA containing a apyrimidinic site <=> a damaged DNA pyrimidine  (intracellular)
   Genes: MetaCyc_GI6I_719_MONOMER or MetaCyc_GI6I_1321_MONOMER or MetaCyc_GI6I_1543_MONOMER

444. MNXR20028_i, EC 4.2.99.18
   a 3'-terminal unsaturated sugar + a 5'-phosphopolynucleotide <=> a DNA containing abasic site  (intracellular)
   Genes: MetaCyc_GI6I_719_MONOMER or MetaCyc_GI6I_1321_MONOMER or MetaCyc_GI6I_1543_MONOMER

445. MNXR63871_i
   ADP + single-stranded DNA + phosphate <=> a supercoiled duplex DNA + ATP  (intracellular)
   Genes: MetaCyc_GI6I_250_MONOMER or MetaCyc_GI6I_1149_MONOMER or MetaCyc_GI6I_1744_MONOMER

446. MNXR2316_i, EC 6.3.3.2
   (6R)-5,10-methenyltetrahydrofolate + ADP + phosphate <=> (6S)-5-formyltetrahydrofolate(2-) + ATP  (intracellular)
   Genes: MetaCyc_GI6I_1733_MONOMER

447. MNXR22021_i, EC 3.1.1.1
   H2O + salicyl-6-hydroxy-2-cyclohexene-on-oyl <=> H(+) + salicyl alcohol + 6-hydroxy-2-cyclohexen-one-carboxylate  (intracellular)
   Genes: MetaCyc_GI6I_367_MONOMER

448. MNXR22022_i, EC 3.1.1.1
   H2O + benzyl-6-hydroxy-2-cyclohexene-on-oyl <=> H(+) + benzyl alcohol + 6-hydroxy-2-cyclohexen-one-carboxylate  (intracellular)
   Genes: MetaCyc_GI6I_367_MONOMER

449. MNXR24324_i, EC 3.1.13.1
   AMP + RNase II substrate with no poly-A tail <=> RNase II poly-A substrate mRNA  (intracellular)
   Genes: MetaCyc_GI6I_20_MONOMER or MetaCyc_GI6I_1139_MONOMER

450. MNXR62209_i, EC 3.1.1.1
   H2O + methyl (-)-jasmonate <=> H(+) + methanol + jasmonate  (intracellular)
   Genes: MetaCyc_GI6I_367_MONOMER

451. MNXR21002_i, EC 3.1.1.1
   H(+) + methanol + indole-3-acetate <=> methyl indole-3-acetate + H2O  (intracellular)
   Genes: MetaCyc_GI6I_367_MONOMER

452. MNXR24752_i, EC 3.1.1.1
   H(+) + methanol + salicylate <=> methyl salicylate + H2O  (intracellular)
   Genes: MetaCyc_GI6I_367_MONOMER

453. MNXR62919_i, EC 3.1.3.27
   H2O + phosphatidylglycerophosphate (1-octadecenoyl(9Z), 2-palmitoyl) <=> phosphate + 1-18:1-2-16:0-phosphatidylglycerol  (intracellular)
   Genes: MetaCyc_GI6I_669_MONOMER

454. MNXR20792_i
   (S)-4,5-dihydroxypentane-2,3-dione <=> (2S,4S)-2-methyl-2,4-dihydroxydihydrofuran-3-one  (intracellular)

455. MNXR20794_i
   H2O + (2S,4S)-2-methyl-2,4-dihydroxydihydrofuran-3-one <=> (2S,4S)-2-methyl-2,3,3,4-tetrahydroxytetrahydrofuran  (intracellular)

456. MNXR23435_i, EC 3.1.3.1
   ethanol + phosphate <=> ethyl phosphate(2-) + H2O  (intracellular)
   Genes: MetaCyc_GI6I_770_MONOMER or MetaCyc_GI6I_1120_MONOMER

457. MNXR62124_i
   (S)-4,5-dihydroxypentane-2,3-dione <=> (2R,4S)-2-methyl-2,4-dihydroxydihydrofuran-3-one  (intracellular)

458. MNXR62125_i
   H2O + (2R,4S)-2-methyl-2,4-dihydroxydihydrofuran-3-one <=> (2R,4S)-2-methyltetrahydrofuran-2,3,3,4-tetrol  (intracellular)

459. MNXR22733_i, EC 3.5.4.9
   5,10-methenyl-tetrahydropteroyl-[γ-Glu](n) + H2O <=> an N10-formyl-tetrahydrofolate  (intracellular)
   Genes: MetaCyc_GI6I_1111_MONOMER

460. MNXR37313_i
   beta-D-glucose 1-phosphate(2-) <=> alpha-D-glucose 1-phosphate(2-)  (intracellular)

461. MNXR61973_i, EC 2.4.1.1
   limit dextrin + alpha-D-glucose 1-phosphate(2-) <=> glycogen + phosphate  (intracellular)

462. MNXR63873_i, EC 2.7.7.-
   single-stranded DNA <=> a short RNA Segment  (intracellular)
   Genes: MetaCyc_GI6I_340_MONOMER

463. MNXR24206_i, EC 2.7.7.-
   an insertion sequence element IS30 <=> an insertion sequence IS30 with integrated transposon  (intracellular)
   Genes: MetaCyc_GI6I_97_MONOMER or MetaCyc_GI6I_358_MONOMER or MetaCyc_GI6I_1253_MONOMER or MetaCyc_GI6I_1637_MONOMER

464. MNXR63856_i
   sn-glycerol 1-phosphate(2-) + a diacylglycerol prolipoprotein <=> a prolipoprotein + sn-glycerol 3-phosphate(2-)  (intracellular)
   Genes: MetaCyc_GI6I_1559_MONOMER

465. RXN-13805
   hexadecanedioyl-CoA: C37H60N7O19P3S + sn-glycerol 3-phosphate(2-) <=> CoA + 1-C16:0-DCA-2-LPA: C19H35O9P  (intracellular)
   Genes: MetaCyc_GI6I_862_MONOMER

466. Glycerophosphodiester glycerophosphohydrolase (MNXR59196_i), EC 3.1.4.46
   H2O + glycerol 1-phosphodiester <=> H(+) + sn-glycerol 3-phosphate(2-) + a primary alcohol  (intracellular)
   Genes: MetaCyc_GI6I_609_MONOMER

467. phosphate-monoester phosphohydrolase (MNXR56440_i), EC 3.1.3.1, 3.1.3.2
   a primary alcohol + phosphate <=> phosphate monoester (0) + H2O  (intracellular)
   Genes: MetaCyc_GI6I_770_MONOMER or MetaCyc_GI6I_1120_MONOMER or MetaCyc_GI6I_71_MONOMER

468. MNXR49336_i, EC 5.2.1.8
   peptidylproline (ω = 180) <=> peptidylproline (ω = 0)  (intracellular)
   Genes: MetaCyc_GI6I_1551_MONOMER

469. MNXR20180_i, EC 1.3.8.1
   crotonoyl-CoA(4-) + a reduced electron-transfer flavoprotein <=> an oxidized electron-transfer flavoprotein + butanoyl-CoA  (intracellular)

470. MNXR61623_i, EC 2.8.3.9
   acetoacetate + butanoyl-CoA <=> butyrate + acetoacetyl-CoA  (intracellular)

471. MNXR10776_i, EC 3.1.1.13, 3.1.1.2, 3.1.1.3
   H(+) + butyrate + 1,2-dibutyrin <=> tributyrin + H2O  (intracellular)
   Genes: MetaCyc_GI6I_1685_MONOMER

472. MNXR19579_i, EC 2.7.13.3
   H(+) + a protein N-phospho-L-histidine + ADP <=> ATP + a [protein]-L-histidine  (intracellular)
   Genes: MetaCyc_GI6I_1527_MONOMER or MetaCyc_GI6I_778_MONOMER

473. D-glycero-beta-D-manno-heptose-7-phosphate aldose-ketose-isomerase (MNXR19002_i), EC 5.3.1.28
   sedoheptulose 7-phosphate(2-) <=> D-glycero-D-manno-heptose 7-phosphate  (intracellular)
   Genes: MetaCyc_GI6I_1387_MONOMER

474. MNXR61929_i, EC 4.1.99.3
   cyclobutadipyrimidine <=> DNA-Adjacent-Pyrimidines  (intracellular)
   Genes: MetaCyc_GI6I_752_MONOMER

475. MNXR19655_i, EC 3.1.22.4
   DNA combined with exogenous DNA to form a recombinational junction <=> resolution of recombinational junction formation of two intact strands  (intracellular)
   Genes: MetaCyc_GI6I_497_MONOMER or MetaCyc_GI6I_711_MONOMER

476. MNXR24190_i, EC 6.5.1.-
   a 3' half-tRNA molecule with a hydroxyl on its 5' end <=> a ligated tRNA  (intracellular)
   Genes: MetaCyc_GI6I_179_MONOMER

477. MNXR61487_i, EC 2.1.1.63
   a DNA containing 6-O-methylguanine + peptidyl-cysteine <=> DNA (without 6-O-methylguanine) + a protein-S-methyl-L-cysteine  (intracellular)
   Genes: MetaCyc_GI6I_256_MONOMER or MetaCyc_GI6I_986_MONOMER

478. ATP:protein phosphotransferase (MNXR59119_i), EC 2.7.1.13, 2.7.11.1, 2.7.11.10, 2.7.11.11, 2.7.11.12, 2.7.11.13, 2.7.11.17, 2.7.11.21, 2.7.11.22, 2.7.11.24, 2.7.11.25, 2.7.11.30, 2.7.11.8, 2.7.11.9, 2.7.12.1, 2.7.12.2
   ATP + protein polypeptide chain <=> a phosphoprotein + ADP  (intracellular)
   Genes: MetaCyc_GI6I_956_MONOMER or MetaCyc_GI6I_1583_MONOMER or MetaCyc_GI6I_925_MONOMER

479. MNXR24228_i, EC 3.5.1.28
   GlcNAc-1,6-anhMurNAc-L-Ala-γ-D-Glu-DAP-D-Ala + H2O <=> N-acetyl-β-D-glucosamine(anhydrous)-N-acetylmuramate + L-alanyl-gamma-D-glutamyl-meso-diaminopimelate-D-alanine  (intracellular)
   Genes: MetaCyc_GI6I_1424_MONOMER

480. MNXR20037_i, EC 5.3.3.14
   a cis-Δ3-decenoyl-[acp] <=> a trans-Δ2-decenoyl-[acp]  (intracellular)

481. MNXR19648_i, EC 3.1.21.2
   an AP(apurinic or apyrimidinic) site created by glycosylic bond cleavage <=> AP site removed from DNA  (intracellular)
   Genes: MetaCyc_GI6I_1790_MONOMER

482. MNXR20822_i, EC 2.3.1.-
   a (R)-3-hydroxycerotoyl-[acp] <=> a trans-hexacos-2-enoyl-[acp] + H2O  (intracellular)

483. MNXR48354_i, EC 5.4.99.12
   a tRNA pseudouridine38-40 <=> a tRNA uridine38-40  (intracellular)
   Genes: MetaCyc_GI6I_1561_MONOMER or MetaCyc_GI6I_1763_MONOMER

484. MNXR49662_i, EC 3.2.1.4
   cellodextrin <=> cellulose + H2O  (intracellular)
   Genes: MetaCyc_GI6I_584_MONOMER or MetaCyc_GI6I_1043_MONOMER

485. MNXR62606_i, EC 3.1.1.29
   H2O + Asn-tRNA(Asn) <=> 2 H(+) + L-asparagine zwitterion + tRNA(Asn)  (intracellular)
   Genes: MetaCyc_GI6I_1739_MONOMER

486. MNXR61873_i, EC 3.1.1.29
   H2O + N-substituted aminoacyl-tRNA <=> an N-substituted amino acid + polynucleotide  (intracellular)
   Genes: MetaCyc_GI6I_1739_MONOMER

487. MNXR20038_i, EC 5.3.4.1
   a protein with correct disulfide bonds <=> a protein with incorrect disulfide bonds  (intracellular)
   Genes: MetaCyc_GI6I_1026_MONOMER

488. MNXR20666_i, EC 3.1.3.48
   H2O + a protein-L-tyrosine phosphate <=> a [protein]-L-tyrosine + phosphate  (intracellular)
   Genes: MetaCyc_GI6I_976_MONOMER

489. MNXR61838_i, EC 5.99.1.3
   ATP + double-stranded DNA <=> a negatively supercoiled DNA + ADP + phosphate  (intracellular)
   Genes: MetaCyc_GI6I_1007_MONOMER or MetaCyc_GI6I_1214_MONOMER or MetaCyc_GI6I_1714_MONOMER

490. MNXR20040_i, EC 5.99.1.2
   a negatively supercoiled DNA <=> a relaxed DNA  (intracellular)
   Genes: MetaCyc_GI6I_379_MONOMER

491. BIOMASS_REACTION
   glycine + L-tyrosine zwitterion + L-aspartate(1-) + L-lysinium(1+) + L-threonine zwitterion + L-isoleucine zwitterion + L-leucine zwitterion + L-valine zwitterion + L-argininium(1+) + L-asparagine zwitterion + glutamate(1-) + L-glutamine zwitterion + L-proline + L-histidine zwitterion + L-alanine zwitterion + L-serine + L-cysteine zwitterion + L-methionine zwitterion + L-phenylalanine + L-tryptophan zwitterion + AMP + GMP(3-) + CMP + UMP(2-) + dAMP + dGMP(2-) + dCMP(2-) + dTMP + glycogen + ATP => ADP + phosphate + biomass  (biomass)

492. MNXR20759_i, EC 5.3.2.5
   H(+) + 5-(methylsulfanyl)-2,3-dioxopentyl phosphate(2-) <=> 5-(methylsulfanyl)-2,3-dioxopentyl phosphate(2-)  (intracellular)
   Genes: MetaCyc_GI6I_254_MONOMER or MetaCyc_GI6I_369_MONOMER